Thiamine biosynthesis in Muribaculum intestinale YL27

Genome GCF_001688845.2 (Bacteroidota); 7 of 11 orthologous groups present.

- ThiC, 4-amino-2-methyl-5-hydroxymethylpyrimidine (HMP) synthase ThiC (COG0422; EC 4.1.99.17): A4V02_RS08040 (WP_068960970.1, 567 aa)
- ThiD, Hydroxymethylpyrimidine/phosphomethylpyrimidine kinase (COG0351; EC 2.7.1.49;EC 2.7.4.7): A4V02_RS08015 (WP_068960965.1, 270 aa)
- ThiS, Sulfur carrier protein ThiS (COG2104): A4V02_RS08020 (WP_068960966.1, 66 aa)
- ThiE, Thiamine monophosphate synthase (COG0352; EC 2.5.1.3): A4V02_RS08025 (WP_068960967.1, 201 aa), A4V02_RS08030 (WP_068960968.1, 207 aa)
- ThiG, Thiazole synthase ThiGH, ThiG subunit (COG2022; EC 2.8.1.10): A4V02_RS08035 (WP_068960969.1, 256 aa)
- ThiH, 2-iminoacetate synthase ThiH (COG1060; EC 4.1.99.19): A4V02_RS01760 (WP_068959971.1, 369 aa)
- ThiL, Thiamine monophosphate kinase (COG0611; EC 2.7.4.16): A4V02_RS09410 (WP_068961197.1, 362 aa)
Not found in this genome: ThiI (COG0301), ThiM (COG2145), ThiN (COG1564), ThiR (COG1992)
